L-threonine biosynthesis in Sporomusa termitida

Class: Amino-acid biosynthesis. Proteins placed by automatic annotation (unreviewed entries).

Sub-pathway: L-threonine from L-aspartate
Step 1 of 5: aspartate kinase (EC 2.7.2.4). Genes: SPTER_18850 (A0A517DT80), lysC (SPTER_24720, A0A517DV13)
  L-aspartate + ATP = 4-phospho-L-aspartate + ADP [RHEA:23776]
Step 2 of 5: aspartate-semialdehyde dehydrogenase (EC 1.2.1.11). Genes: asd (SPTER_18840, A0A517DTE6)
  L-aspartate 4-semialdehyde + phosphate + NADP(+) = 4-phospho-L-aspartate + NADPH + H(+) [RHEA:24284]
Step 3 of 5: homoserine dehydrogenase (EC 1.1.1.3). Genes: hom (SPTER_20670, A0A517DTP7)
  L-homoserine + NADP(+) = L-aspartate 4-semialdehyde + NADPH + H(+) [RHEA:15761]
Step 4 of 5: homoserine kinase (EC 2.7.1.39). Genes: thrB_2 (SPTER_20660, A0A517DTQ0)
  L-homoserine + ATP = O-phospho-L-homoserine + ADP + H(+) [RHEA:13985]
